MapMan bin: Protein biosynthesis > organelle machinery > mitochondrial ribosome > large ribosomal subunit proteome > component mtRPL5
Species: Setaria italica
Database: MapMan bin assignment (PLAZA 5.0)
Identifier: 17.7.1.1.6
Parent bin: Protein biosynthesis > organelle machinery > mitochondrial ribosome > large ribosomal subunit proteome

Genes assigned to this bin (2):
- Seita.2G027100
- Seita.9G026400
